MapMan bin: Nutrient uptake
Species: Arabidopsis thaliana
Database: MapMan bin assignment (Mercator4 X4, Ensembl Plants 39)
Identifier: 25
Child terms with annotated genes: Nutrient uptake > nitrogen assimilation (38); Nutrient uptake > sulfur assimilation (8); Nutrient uptake > phosphorus assimilation (23); Nutrient uptake > iron uptake (44); Nutrient uptake > copper uptake (24)

Nutrient uptake > nitrogen assimilation (38):
AT1G59835, NLP7, GDH3, AT3G62960, XIP1, ASP1, AT2G23440, AT5G66816, GDH2, GLN1;5, AT3G50610, AT4G24715, AT1G64530, GLN1.3, GDH1, ASP2, GLU1, AT1G72180, GLN1;4, NRT2.7, AT1G51720, AT1G06830, NRT2.6, GS2, ASP4,
ASP5, NRT2.2, AT1G47485, GLT1, GSR2, AT2G23445, NRT2.3, NIA1, AT2G35612, AT2G30540, GSR 1, WR3, AT5G66815

Nutrient uptake > sulfur assimilation (8):
AKN2 APK3 APK4 APR2 APR3 APS3 APS4 SOX

Nutrient uptake > phosphorus assimilation (23):
AT1G26730, AT1G35350, AT1G69480, AT2G03240, AT2G03250, AT2G03260, AT3G04450, AT3G29060, AT4G08878, AT4G08895, PHL1, PHO1;H1, PHO2, PHR1, PHT1;1, PHT1;2, PHT1;3, PHT1;5, PHT1;6, PHT1;7, PHT1;8, PHT1;9, SHB1

Nutrient uptake > iron uptake (44):
YSL8, FRD3, AT4G26483, FRO3, BHLH100, FRU, FRO5, FRO4, bHLH104, bHLH115, AT2G18670, bHLH38, AT1G71200, FRO1, FRO7, TIC21, bHLH34, IREG2, IREG1, YSL2, NAS1, YSL1, NAS3, AT3G12900, AT1G55290,
AT4G30370, FRO6, YSL5, PYE, YSL3, FER3, YSL4, FRO8, BHLH101, NAS4, NAS2, FER2, FRO2, IRT1, AT1G51340, AT3G13610, IRT2, bHLH39, FER1

Nutrient uptake > copper uptake (24):
- AT1G55460 (DNA/RNA-binding protein Kin17, conserved region)
- AT1G71200 (basic helix-loop-helix (bHLH) DNA-binding superfamily protein)
- AT5G51795 (DNA/RNA-binding protein Kin17, conserved region)
- ATX1
- BHLH100 (basic helix-loop-helix protein 100)
- BHLH101 (basic helix-loop-helix (bHLH) DNA-binding superfamily protein)
- bHLH38 (basic helix-loop-helix (bHLH) DNA-binding superfamily protein)
- bHLH39 (basic helix-loop-helix (bHLH) DNA-binding superfamily protein)
- CCH (copper chaperone)
- COPT1 (copper transporter 1)
- COPT2 (copper transporter 2)
- COPT3 (copper transporter 3)
- COPT4 (copper transporter 4)
- COPT5 (copper transporter 5)
- COPT6 (Ctr copper transporter family)
- FRO1
- FRO2 (ferric reduction oxidase 2)
- FRO3 (ferric reduction oxidase 3)
- FRO4 (ferric reduction oxidase 4)
- FRO5 (ferric reduction oxidase 5)
- FRO6 (ferric reduction oxidase 6)
- FRO7 (ferric reduction oxidase 7)
- FRO8 (ferric reduction oxidase 8)
- SPL7 (squamosa promoter binding protein-like 7)
